Organism: Manihot esculenta

Inferred computationally, by protein orthology, from the curated rice pathway; names of forms and residue numbers follow that pathway's proteins.

Steps:

Reaction 1: coumarinic acid-beta-D-glucoside+H2O->coumarinate+beta-D-glucose
Inputs: coumarinic acid-beta-D-glucoside + H2O
Outputs: coumarinate + beta-D-glucose
Location: cytosol
Catalyst: LOC110600210, beta-glucosidase activity (EC 3.2.1.21)
Where:
  coumarinic acid-beta-D-glucoside = 2-(beta-D-glucosyloxy)-cis-cinnamic acid
  coumarinate = 2-(beta-D-glucosyloxy)-cis-cinnamate
  beta-D-glucose = D-glucopyranose

Genes (1): LOC110600210

Name of the pathway: Coumarin biosynthesis (via 2-coumarate)
Plant Reactome R-MES-1119284; GO: coumarin biosynthetic process (GO:0009805)

Parent pathway: Secondary metabolism